MapMan bin: Cellular respiration > oxidative phosphorylation > NADH dehydrogenase complex > module Q (electron output)
Species: Fragaria vesca
Database: MapMan bin assignment (PLAZA 5.0)
Identifier: 2.4.1.2
Parent bin: Cellular respiration > oxidative phosphorylation > NADH dehydrogenase complex
Child terms with annotated genes: Cellular respiration > oxidative phosphorylation > NADH dehydrogenase complex > module Q (electron output) > component NQO6/PSST (1); Cellular respiration > oxidative phosphorylation > NADH dehydrogenase complex > module Q (electron output) > component NQO9/TYKY (1)

Cellular respiration > oxidative phosphorylation > NADH dehydrogenase complex > module Q (electron output) > component NQO6/PSST (1):
- FvH4_2g32100

Cellular respiration > oxidative phosphorylation > NADH dehydrogenase complex > module Q (electron output) > component NQO9/TYKY (1):
- FvH4_5g29280
